One subsystem of EMBL GEMs Microbacterium profundi Shh49, a genome-scale metabolic model of Microbacterium profundi Shh49: 96 reactions and 12 genes.
The model file names no subsystems; reactions are grouped by the subsystem or pathway that their identifiers have in BiGG, VMH, KEGG or MetaCyc, so a group may be only a fragment of its pathway.

- 2-Acyl-sn-glycero-3-phosphoethanolamine (n-C12:0) + ATP + Dodecanoate (n-C12:0) -> AMP + Phosphatidylethanolamine (didodecanoyl, n-C12:0) + Diphosphate in the cytosol. 2-acyl-glycerophospho-ethanolamine acyltransferase (n-C12:0), no gene assigned.
- 2-Acyl-sn-glycero-3-phosphoethanolamine (n-C14:0) + ATP + Tetradecanoate (n-C14:0) -> AMP + Phosphatidylethanolamine (ditetradecanoyl, n-C14:0) + Diphosphate in the cytosol. 2-acyl-glycerophospho-ethanolamine acyltransferase (n-C14:0), no gene assigned.
- 2-Acyl-sn-glycero-3-phosphoethanolamine (n-C14:1) + ATP + Tetradecenoate (n-C14:1) -> AMP + Phosphatidylethanolamine (ditetradec-7-enoyl, n-C14:1) + Diphosphate in the cytosol. 2-acyl-glycerophospho-ethanolamine acyltransferase (n-C14:1), no gene assigned.
- 2-Acyl-sn-glycero-3-phosphoethanolamine (n-C16:1) + ATP + Hexadecenoate (n-C16:1) -> AMP + Phosphatidylethanolamine (dihexadec-9enoyl, n-C16:1) + Diphosphate in the cytosol. 2-acyl-glycerophospho-ethanolamine acyltransferase (n-C16:1), no gene assigned.
- 2-Acyl-sn-glycero-3-phosphoethanolamine (n-C18:0) + ATP + Octadecanoate (n-C18:0) -> AMP + Phosphatidylethanolamine (dioctadecanoyl, n-C18:0) + Diphosphate in the cytosol. 2-acyl-glycerophospho-ethanolamine acyltransferase (n-C18:0) (EC 2.3.1.40), no gene assigned.
- H+ + Cis-octadec-11-enoyl-[acyl-carrier protein] (n-C18:1) + Phosphate -> Acyl carrier protein + Octadecanoyl-phosphate (n-C18:1) in the cytosol. Acyl-(acyl carrier protein):phosphate acyltransferase (C18:1), no gene assigned.
- H2O + Octadecanoyl-phosphate (n-C18:1) -> 2 H+ + Octadecenoate (n-C18:1) + Phosphate in the cytosol. Acylphosphatase (C18:1), encoded by WP_033107215.1.
- 2-Acyl-sn-glycero-3-phosphoethanolamine (n-C18:1) + ATP + Octadecenoate (n-C18:1) -> AMP + Phosphatidylethanolamine (dioctadec-11-enoyl, n-C18:1) + Diphosphate in the cytosol. 2-acyl-glycerophospho-ethanolamine acyltransferase (n-C18:1), no gene assigned.
- Acetol + H+ + NADH -> (R)-Propane-1,2-diol + NAD+ in the cytosol. Aldose reductase (acetol), no gene assigned.
- 1,2-Diacyl-sn-glycerol (dihexadec-9-enoyl, n-C16:1) + ATP -> ADP + H+ + 1,2-dihexadec-9-enoyl-sn-glycerol 3-phosphate in the cytosol. Diacylglycerol kinase (n-C16:1), no gene assigned.
- CTP + H+ + 1,2-dihexadec-9-enoyl-sn-glycerol 3-phosphate -> CDP-1,2-dihexadec-9-enoylglycerol + Diphosphate in the cytosol. CDP-diacylglycerol synthetase (n-C16:1) (EC 2.7.7.41), no gene assigned.
- CDP-1,2-dihexadec-9-enoylglycerol + Glycerol 3-phosphate -> CMP + H+ + Phosphatidylglycerophosphate (dihexadec-9-enoyl, n-C16:1) in the cytosol. Phosphatidylglycerol synthase (n-C16:1) (EC 2.7.8.5), no gene assigned.
- H2O + Phosphatidylglycerophosphate (dihexadec-9-enoyl, n-C16:1) -> Phosphatidylglycerol (dihexadec-9-enoyl, n-C16:1) + Phosphate in the cytosol. Phosphatidylglycerol phosphate phosphatase (n-C16:1) (EC 3.1.3.27), encoded by WP_052166970.1.
- Glycerophosphoglycerol + H2O -> Glycerol + Glycerol 3-phosphate + H+ in the cytosol. Glycerophosphodiester phosphodiesterase (Glycerophosphoglycerol) (EC 3.1.4.46), encoded by WP_033106235.1.
- Glycerol 3-phosphate + Myristoyl-ACP (n-C14:0ACP) -> 1-tetradecanoyl-sn-glycerol 3-phosphate + Acyl carrier protein in the cytosol. Glycerol-3-phosphate acyltransferase (C14:0) (EC 2.3.1.15), no gene assigned.
- 1-tetradecanoyl-sn-glycerol 3-phosphate + Myristoyl-ACP (n-C14:0ACP) -> Acyl carrier protein + 1,2-ditetradecanoyl-sn-glycerol 3-phosphate in the cytosol. 1-tetradecanoyl-sn-glycerol 3-phosphate O-acyltransferase (n-C14:0) (EC 2.3.1.51), encoded by WP_033106108.1.
- CTP + H+ + 1,2-ditetradecanoyl-sn-glycerol 3-phosphate -> CDP-1,2-ditetradecanoylglycerol + Diphosphate in the cytosol. CDP-diacylglycerol synthetase (n-C14:0) (EC 2.7.7.41), no gene assigned.
- CDP-1,2-ditetradecanoylglycerol + Glycerol 3-phosphate -> CMP + H+ + Phosphatidylglycerophosphate (ditetradecanoyl, n-C14:0) in the cytosol. Phosphatidylglycerol synthase (n-C14:0), no gene assigned.
- H2O + Phosphatidylglycerophosphate (ditetradecanoyl, n-C14:0) -> Phosphatidylglycerol (ditetradecanoyl, n-C14:0) + Phosphate in the cytosol. Phosphatidylglycerol phosphate phosphatase (n-C14:0), encoded by WP_052166970.1.
- H2O + 1,2-ditetradecanoyl-sn-glycerol 3-phosphate -> 1,2-Diacyl-sn-glycerol (ditetradecanoyl, n-C14:0) + Phosphate in the cytosol. Phosphatidate phosphatase (n-C14:0), encoded by WP_052166970.1.
- 1,2-Diacyl-sn-glycerol (ditetradecanoyl, n-C14:0) + ATP -> ADP + H+ + 1,2-ditetradecanoyl-sn-glycerol 3-phosphate in the cytosol. Diacylglycerol kinase (n-C14:0), no gene assigned.
- Glycerol 3-phosphate + Palmitoyl-ACP (n-C16:0ACP) -> 1-hexadecanoyl-sn-glycerol 3-phosphate + Acyl carrier protein in the cytosol. Glycerol-3-phosphate acyltransferase (C16:0) (EC 2.3.1.15), no gene assigned.
- 1-hexadecanoyl-sn-glycerol 3-phosphate + Palmitoyl-ACP (n-C16:0ACP) -> Acyl carrier protein + 1,2-dihexadecanoyl-sn-glycerol 3-phosphate in the cytosol. 1-hexadecanoyl-sn-glycerol 3-phosphate O-acyltransferase (n-C16:0) (EC 2.3.1.51), encoded by WP_033106108.1 or WP_052167136.1.
- CTP + H+ + 1,2-dihexadecanoyl-sn-glycerol 3-phosphate -> CDP-1,2-dihexadecanoylglycerol + Diphosphate in the cytosol. CDP-diacylglycerol synthetase (n-C16:0) (EC 2.7.7.41), encoded by WP_052167056.1.
- CDP-1,2-dihexadecanoylglycerol + Glycerol 3-phosphate -> CMP + H+ + Phosphatidylglycerophosphate (dihexadecanoyl, n-C16:0) in the cytosol. Phosphatidylglycerol synthase (n-C16:0) (EC 2.7.8.5), encoded by WP_033104594.1.
- H2O + Phosphatidylglycerophosphate (dihexadecanoyl, n-C16:0) -> Phosphatidylglycerol (dihexadecanoyl, n-C16:0) + Phosphate in the cytosol. Phosphatidylglycerol phosphate phosphatase (n-C16:0) (EC 3.1.3.27), encoded by WP_052166970.1.
- CDP-1,2-dihexadecanoylglycerol + L-Serine -> CMP + H+ + Phosphatidylserine (dihexadecanoyl, n-C16:0) in the cytosol. Phosphatidylserine syntase (n-C16:0) (EC 2.7.8.8), no gene assigned.
- H+ + Phosphatidylserine (dihexadecanoyl, n-C16:0) -> CO2 + Phosphatidylethanolamine (dihexadecanoyl, n-C16:0) in the cytosol. Phosphatidylserine decarboxylase (n-C16:0) (EC 4.1.1.65), no gene assigned.
- H2O + 1,2-dihexadecanoyl-sn-glycerol 3-phosphate -> 1,2-Diacyl-sn-glycerol (dihexadecanoyl, n-C16:0) + Phosphate in the cytosol. Phosphatidate phosphatase (n-C16:0) (EC 3.1.3.4), encoded by WP_052166970.1.
- 1,2-Diacyl-sn-glycerol (dihexadecanoyl, n-C16:0) + ATP -> ADP + H+ + 1,2-dihexadecanoyl-sn-glycerol 3-phosphate in the cytosol. Diacylglycerol kinase (n-C16:0) (EC 2.7.1.107), no gene assigned.
- Glycerol 3-phosphate + Cis-hexadec-9-enoyl-[acyl-carrier protein] (n-C16:1) -> 1-hexadec-9-enoyl-sn-glycerol 3-phosphate + Acyl carrier protein in the cytosol. Glycerol-3-phosphate acyltransferase (C16:1) (EC 2.3.1.15), no gene assigned.
- 1-hexadec-9-enoyl-sn-glycerol 3-phosphate + Cis-hexadec-9-enoyl-[acyl-carrier protein] (n-C16:1) -> Acyl carrier protein + 1,2-dihexadec-9-enoyl-sn-glycerol 3-phosphate in the cytosol. 1-hexadec-7-enoyl-sn-glycerol 3-phosphate O-acyltransferase (n-C16:1) (EC 2.3.1.51), encoded by WP_033106108.1.
- Glycerol 3-phosphate + Octadecanoyl-ACP (n-C18:0ACP) -> 1-octadecanoyl-sn-glycerol 3-phosphate + Acyl carrier protein in the cytosol. Glycerol-3-phosphate acyltransferase (C18:0) (EC 2.3.1.15), no gene assigned.
- 1-octadecanoyl-sn-glycerol 3-phosphate + Octadecanoyl-ACP (n-C18:0ACP) -> Acyl carrier protein + 1,2-dioctadecanoyl-sn-glycerol 3-phosphate in the cytosol. 1-octadecanoyl-sn-glycerol 3-phosphate O-acyltransferase (n-C18:0) (EC 2.3.1.51), encoded by WP_033106108.1.
- CTP + H+ + 1,2-dioctadecanoyl-sn-glycerol 3-phosphate -> CDP-1,2-dioctadecanoylglycerol + Diphosphate in the cytosol. CDP-diacylglycerol synthetase (n-C18:0) (EC 2.7.7.41), no gene assigned.
- CDP-1,2-dioctadecanoylglycerol + Glycerol 3-phosphate -> CMP + H+ + Phosphatidylglycerophosphate (dioctadecanoyl, n-C18:0) in the cytosol. Phosphatidylglycerol synthase (n-C18:0) (EC 2.7.8.5), no gene assigned.
- H2O + Phosphatidylglycerophosphate (dioctadecanoyl, n-C18:0) -> Phosphatidylglycerol (dioctadecanoyl, n-C18:0) + Phosphate in the cytosol. Phosphatidylglycerol phosphate phosphatase (n-C18:0) (EC 3.1.3.27), encoded by WP_052166970.1.
- H2O + 1,2-dioctadecanoyl-sn-glycerol 3-phosphate -> 1,2-Diacyl-sn-glycerol (dioctadecanoyl, n-C18:0) + Phosphate in the cytosol. Phosphatidate phosphatase (n-C18:0), encoded by WP_052166970.1.
- 1,2-Diacyl-sn-glycerol (dioctadecanoyl, n-C18:0) + ATP -> ADP + H+ + 1,2-dioctadecanoyl-sn-glycerol 3-phosphate in the cytosol. Diacylglycerol kinase (n-C18:0), no gene assigned.
- Glycerol 3-phosphate + NAD+ <-> Dihydroxyacetone phosphate + H+ + NADH in the cytosol. Glycerol-3-phosphate dehydrogenase (NAD) (EC 1.1.1.94), encoded by WP_033104547.1 or WP_052167110.1.
- CDP-1,2-didodecanoylglycerol + Glycerol 3-phosphate -> CMP + H+ + Phosphatidylglycerophosphate (didodecanoyl, n-C12:0) in the cytosol. Phosphatidylglycerol synthase (n-C12:0) (EC 2.7.8.5), no gene assigned.
- H2O + Phosphatidylglycerophosphate (didodecanoyl, n-C12:0) -> Phosphatidylglycerol (didodecanoyl, n-C12:0) + Phosphate in the cytosol. Phosphatidylglycerol phosphate phosphatase (n-C14:0) (EC 3.1.3.27), encoded by WP_052166970.1.
- CDP-1,2-ditetradec-7-enoylglycerol + Glycerol 3-phosphate -> CMP + H+ + Phosphatidylglycerophosphate (ditetradec-7-enoyl, n-C14:1) in the cytosol. Phosphatidylglycerol synthase (n-C14:1), no gene assigned.
- H2O + Phosphatidylglycerophosphate (ditetradec-7-enoyl, n-C14:1) -> Phosphatidylglycerol (ditetradec-7-enoyl, n-C14:1) + Phosphate in the cytosol. Phosphatidylglycerol phosphate phosphatase (n-C14:1), encoded by WP_052166970.1.
- CDP-1,2-dioctadec-11-enoylglycerol + Glycerol 3-phosphate -> CMP + H+ + Phosphatidylglycerophosphate (dioctadec-11-enoyl, n-C18:1) in the cytosol. Phosphatidylglycerol synthase (n-C18:1) (EC 2.7.8.5), no gene assigned.
- H2O + Phosphatidylglycerophosphate (dioctadec-11-enoyl, n-C18:1) -> Phosphatidylglycerol (dioctadec-11-enoyl, n-C18:1) + Phosphate in the cytosol. Phosphatidylglycerol phosphate phosphatase (n-C18:1) (EC 3.1.3.27), encoded by WP_052166970.1.
- 2-Acyl-sn-glycero-3-phosphoethanolamine (n-C16:0) + H2O -> Sn-Glycero-3-phosphoethanolamine + H+ + Hexadecanoate (n-C16:0) in the cytosol. Lysophospholipase L2 (2-acylglycerophosphoethanolamine, n-C16:0) (EC 3.1.1.5), encoded by WP_033105919.1.
- Sn-Glycero-3-phosphoethanolamine + H2O -> Ethanolamine + Glycerol 3-phosphate + H+ in the cytosol. Glycerophosphodiester phosphodiesterase (Glycerophosphoethanolamine) (EC 3.1.4.46), encoded by WP_033106235.1 or WP_033107027.1.
- H2O + Phosphatidylglycerophosphate (didodecanoyl, n-C12:0) -> Phosphatidylglycerol (didodecanoyl, n-C12:0) + Phosphate in the periplasm. Phosphatidylglycerol phosphate phosphatase (periplasm, n-C14:0) (EC 3.1.3.27), encoded by WP_052166970.1.
- 2 Phosphatidylglycerol (didodecanoyl, n-C12:0) <-> Cardiolipin (tetradodecanoyl, n-C12:0) + Glycerol in the periplasm. Cardiolipin synthase (periplasmic, n-C12:0), encoded by WP_033105234.1.
- Cardiolipin (tetradodecanoyl, n-C12:0) + H2O -> H+ + 1,2-didodecanoyl-sn-glycerol 3-phosphate + Phosphatidylglycerol (didodecanoyl, n-C12:0) in the periplasm. Cardiolipin hydrolase (periplasm, n-C12:0), no gene assigned.
- H2O + 1,2-didodecanoyl-sn-glycerol 3-phosphate -> 1,2-Diacyl-sn-glycerol (didodecanoyl, n-C12:0) + Phosphate in the periplasm. Phosphatidate phosphatase (periplasmic, n-C12:0), encoded by WP_052166970.1.
- 2 Phosphatidylglycerol (ditetradecanoyl, n-C14:0) <-> Cardiolipin (tetratetradecanoyl, n-C14:0) + Glycerol in the periplasm. Cardiolipin synthase (periplasmic, n-C14:0), encoded by WP_033105234.1.
- Cardiolipin (tetratetradecanoyl, n-C14:0) + H2O -> H+ + 1,2-ditetradecanoyl-sn-glycerol 3-phosphate + Phosphatidylglycerol (ditetradecanoyl, n-C14:0) in the periplasm. Cardiolipin hydrolase (periplasm, n-C14:0), no gene assigned.
- H2O + 1,2-ditetradecanoyl-sn-glycerol 3-phosphate -> 1,2-Diacyl-sn-glycerol (ditetradecanoyl, n-C14:0) + Phosphate in the periplasm. Phosphatidate phosphatase (periplasmic, n-C14:0), encoded by WP_052166970.1.
- H2O + 1,2-ditetradecanoyl-sn-glycerol 3-phosphate -> 1-tetradecanoyl-sn-glycerol 3-phosphate + H+ + Tetradecanoate (n-C14:0) in the periplasm. Phospholipase A2 (phosphatidate, n-C14:0) (periplasm) (EC 3.1.1.4), no gene assigned.
- 1-tetradecanoyl-sn-glycerol 3-phosphate + H2O -> Glycerol 3-phosphate + H+ + Tetradecanoate (n-C14:0) in the periplasm. Lysophospholipase L1 (2-acylglycerophosphotidate, n-C14:0) (periplasm) (EC 3.1.1.5), no gene assigned.
- 2 Phosphatidylglycerol (ditetradec-7-enoyl, n-C14:1) <-> Cardiolipin (tetratetradec-7-enoyl, n-C14:1) + Glycerol in the periplasm. Cardiolipin synthase (periplasmic, n-C14:1), encoded by WP_033105234.1.
- Cardiolipin (tetratetradec-7-enoyl, n-C14:1) + H2O -> H+ + 1,2-ditetradec-7-enoyl-sn-glycerol 3-phosphate + Phosphatidylglycerol (ditetradec-7-enoyl, n-C14:1) in the periplasm. Cardiolipin hydrolase (periplasm, n-C14:1), no gene assigned.
- H2O + 1,2-ditetradec-7-enoyl-sn-glycerol 3-phosphate -> 1,2-Diacyl-sn-glycerol (ditetradec-7-enoyl, n-C14:1) + Phosphate in the periplasm. Phosphatidate phosphatase (periplasmic, n-C14:1), encoded by WP_052166970.1.
- 2 Phosphatidylglycerol (dihexadecanoyl, n-C16:0) <-> Cardiolipin (tetrahexadecanoyl, n-C16:0) + Glycerol in the periplasm. Cardiolipin synthase (periplasmic, n-C16:0), encoded by WP_033105234.1.
- Cardiolipin (tetrahexadecanoyl, n-C16:0) + H2O -> H+ + 1,2-dihexadecanoyl-sn-glycerol 3-phosphate + Phosphatidylglycerol (dihexadecanoyl, n-C16:0) in the periplasm. Cardiolipin hydrolase (periplasm, n-C16:0), no gene assigned.
- H2O + 1,2-dihexadecanoyl-sn-glycerol 3-phosphate -> 1,2-Diacyl-sn-glycerol (dihexadecanoyl, n-C16:0) + Phosphate in the periplasm. Phosphatidate phosphatase (periplasmic, n-C16:0) (EC 3.1.3.4), encoded by WP_052166970.1.
- 2 Phosphatidylglycerol (dihexadec-9-enoyl, n-C16:1) <-> Cardiolipin (tetrahexadec-9-enoyl, n-C16:1) + Glycerol in the periplasm. Cardiolipin synthase (periplasmic, n-C16:1), encoded by WP_033105234.1.
- Cardiolipin (tetrahexadec-9-enoyl, n-C16:1) + H2O -> H+ + 1,2-dihexadec-9-enoyl-sn-glycerol 3-phosphate + Phosphatidylglycerol (dihexadec-9-enoyl, n-C16:1) in the periplasm. Cardiolipin hydrolase (periplasm, n-C16:1), no gene assigned.
- H2O + 1,2-dihexadec-9-enoyl-sn-glycerol 3-phosphate -> 1,2-Diacyl-sn-glycerol (dihexadec-9-enoyl, n-C16:1) + Phosphate in the periplasm. Phosphatidate phosphatase (periplasmic, n-C16:1), encoded by WP_052166970.1.
- H2O + 1,2-dihexadec-9-enoyl-sn-glycerol 3-phosphate -> 1-hexadec-9-enoyl-sn-glycerol 3-phosphate + H+ + Hexadecenoate (n-C16:1) in the periplasm. Phospholipase A2 (phosphatidate, n-C16:1) (periplasm), no gene assigned.
- 1-hexadec-9-enoyl-sn-glycerol 3-phosphate + H2O -> Glycerol 3-phosphate + H+ + Hexadecenoate (n-C16:1) in the periplasm. Lysophospholipase L1 (2-acylglycerophosphotidate, n-C16:1) (periplasm), no gene assigned.
- 2 Phosphatidylglycerol (dioctadecanoyl, n-C18:0) <-> Cardiolipin (tetraoctadecanoyl, n-C18:0) + Glycerol in the periplasm. Cardiolipin synthase (periplasmic, n-C18:0), encoded by WP_033105234.1.
- Cardiolipin (tetraoctadecanoyl, n-C18:0) + H2O -> H+ + 1,2-dioctadecanoyl-sn-glycerol 3-phosphate + Phosphatidylglycerol (dioctadecanoyl, n-C18:0) in the periplasm. Cardiolipin hydrolase (periplasm, n-C18:0), no gene assigned.
- H2O + 1,2-dioctadecanoyl-sn-glycerol 3-phosphate -> 1,2-Diacyl-sn-glycerol (dioctadecanoyl, n-C18:0) + Phosphate in the periplasm. Phosphatidate phosphatase (periplasmic, n-C18:0), encoded by WP_052166970.1.
- H2O + Phosphatidylglycerol (dioctadecanoyl, n-C18:0) -> 1-Acyl-sn-glycero-3-phosphoglycerol (n-C18:0) + H+ + Octadecanoate (n-C18:0) in the periplasm. Phospholipase A2 (phosphatidylglycerol, n-C18:0) (periplasm), no gene assigned.
- 1-Acyl-sn-glycero-3-phosphoglycerol (n-C18:0) + H2O -> Glycerophosphoglycerol + H+ + Octadecanoate (n-C18:0) in the periplasm. Lysophospholipase L1 (2-acylglycerophosphoglycerol, n-C18:0) (periplasm), no gene assigned.
- 2 Phosphatidylglycerol (dioctadec-11-enoyl, n-C18:1) <-> Cardiolipin (tetraoctadec-11-enoyl, n-C18:1) + Glycerol in the periplasm. Cardiolipin synthase (periplasmic, n-C18:1), encoded by WP_033105234.1.
- Cardiolipin (tetraoctadec-11-enoyl, n-C18:1) + H2O -> H+ + 1,2-dioctadec-11-enoyl-sn-glycerol 3-phosphate + Phosphatidylglycerol (dioctadec-11-enoyl, n-C18:1) in the periplasm. Cardiolipin hydrolase (periplasm, n-C18:1), no gene assigned.
- H2O + 1,2-dioctadec-11-enoyl-sn-glycerol 3-phosphate -> 1,2-Diacyl-sn-glycerol (dioctadec-11-enoyl, n-C18:1) + Phosphate in the periplasm. Phosphatidate phosphatase (periplasmic, n-C18:1), encoded by WP_052166970.1.
- H2O + Phosphatidylglycerophosphate (ditetradec-7-enoyl, n-C14:1) -> Phosphatidylglycerol (ditetradec-7-enoyl, n-C14:1) + Phosphate in the periplasm. Phosphatidylglycerol phosphate phosphatase (periplasm, n-C14:1), encoded by WP_052166970.1.
- H2O + Phosphatidylglycerophosphate (dihexadecanoyl, n-C16:0) -> Phosphatidylglycerol (dihexadecanoyl, n-C16:0) + Phosphate in the periplasm. Phosphatidylglycerol phosphate phosphatase (periplasm, n-C16:0) (EC 3.1.3.27), encoded by WP_052166970.1.
- H2O + Phosphatidylglycerophosphate (dioctadecanoyl, n-C18:0) -> Phosphatidylglycerol (dioctadecanoyl, n-C18:0) + Phosphate in the periplasm. Phosphatidylglycerol phosphate phosphatase (periplasm, n-C18:0) (EC 3.1.3.27), encoded by WP_052166970.1.
- H2O + Phosphatidylglycerophosphate (dioctadec-11-enoyl, n-C18:1) -> Phosphatidylglycerol (dioctadec-11-enoyl, n-C18:1) + Phosphate in the periplasm. Phosphatidylglycerol phosphate phosphatase (periplasm, n-C18:1) (EC 3.1.3.27), encoded by WP_052166970.1.
- H2O + Phosphatidylethanolamine (didodecanoyl, n-C12:0) -> 2-Acyl-sn-glycero-3-phosphoethanolamine (n-C12:0) + Dodecanoate (n-C12:0) + H+ in the periplasm. Phospholipase A1 (phosphatidylethanolamine, n-C12:0) (periplasm), no gene assigned.
- H2O + Phosphatidylethanolamine (ditetradecanoyl, n-C14:0) -> 2-Acyl-sn-glycero-3-phosphoethanolamine (n-C14:0) + H+ + Tetradecanoate (n-C14:0) in the periplasm. Phospholipase A1 (phosphatidylethanolamine, n-C14:0) (periplasm), no gene assigned.
- H2O + Phosphatidylethanolamine (ditetradec-7-enoyl, n-C14:1) -> 2-Acyl-sn-glycero-3-phosphoethanolamine (n-C14:1) + H+ + Tetradecenoate (n-C14:1) in the periplasm. Phospholipase A1 (phosphatidylethanolamine, n-C14:1) (periplasm), no gene assigned.
- H2O + Phosphatidylethanolamine (dihexadecanoyl, n-C16:0) -> 2-Acyl-sn-glycero-3-phosphoethanolamine (n-C16:0) + H+ + Hexadecanoate (n-C16:0) in the periplasm. Phospholipase A1 (phosphatidylethanolamine, n-C16:0) (periplasm) (EC 3.1.1.32), no gene assigned.
- H2O + Phosphatidylethanolamine (dihexadec-9enoyl, n-C16:1) -> 2-Acyl-sn-glycero-3-phosphoethanolamine (n-C16:1) + H+ + Hexadecenoate (n-C16:1) in the periplasm. Phospholipase A1 (phosphatidylethanolamine, n-C16:1) (periplasm), no gene assigned.
- H2O + Phosphatidylethanolamine (dioctadecanoyl, n-C18:0) -> 2-Acyl-sn-glycero-3-phosphoethanolamine (n-C18:0) + H+ + Octadecanoate (n-C18:0) in the periplasm. Phospholipase A1 (phosphatidylethanolamine, n-C18:0) (periplasm) (EC 3.1.1.32), no gene assigned.
- H2O + Phosphatidylethanolamine (dioctadec-11-enoyl, n-C18:1) -> 2-Acyl-sn-glycero-3-phosphoethanolamine (n-C18:1) + H+ + Octadecenoate (n-C18:1) in the periplasm. Phospholipase A1 (phosphatidylethanolamine, n-C18:1) (periplasm), no gene assigned.
- 1,2-Diacyl-sn-glycerol (didodecanoyl, n-C12:0) + ATP -> ADP + H+ + 1,2-didodecanoyl-sn-glycerol 3-phosphate in the cytosol. Diacylglycerol kinase (n-C12:0), no gene assigned.
- CTP + H+ + 1,2-didodecanoyl-sn-glycerol 3-phosphate -> CDP-1,2-didodecanoylglycerol + Diphosphate in the cytosol. CDP-diacylglycerol synthetase (n-C12:0) (EC 2.7.7.41), no gene assigned.
- H2O + 1,2-didodecanoyl-sn-glycerol 3-phosphate -> 1,2-Diacyl-sn-glycerol (didodecanoyl, n-C12:0) + Phosphate in the cytosol. Phosphatidate phosphatase (n-C12:0), encoded by WP_052166970.1.
- 1,2-Diacyl-sn-glycerol (ditetradec-7-enoyl, n-C14:1) + ATP -> ADP + H+ + 1,2-ditetradec-7-enoyl-sn-glycerol 3-phosphate in the cytosol. Diacylglycerol kinase (n-C14:1), no gene assigned.
- CTP + H+ + 1,2-ditetradec-7-enoyl-sn-glycerol 3-phosphate -> CDP-1,2-ditetradec-7-enoylglycerol + Diphosphate in the cytosol. CDP-diacylglycerol synthetase (n-C14:1) (EC 2.7.7.41), no gene assigned.
- H2O + 1,2-ditetradec-7-enoyl-sn-glycerol 3-phosphate -> 1,2-Diacyl-sn-glycerol (ditetradec-7-enoyl, n-C14:1) + Phosphate in the cytosol. Phosphatidate phosphatase (n-C14:1), encoded by WP_052166970.1.
- 1,2-Diacyl-sn-glycerol (dioctadec-11-enoyl, n-C18:1) + ATP -> ADP + H+ + 1,2-dioctadec-11-enoyl-sn-glycerol 3-phosphate in the cytosol. Diacylglycerol kinase (n-C18:1), no gene assigned.
- CTP + H+ + 1,2-dioctadec-11-enoyl-sn-glycerol 3-phosphate -> CDP-1,2-dioctadec-11-enoylglycerol + Diphosphate in the cytosol. CDP-diacylglycerol synthetase (n-C18:1) (EC 2.7.7.41), no gene assigned.
- H2O + 1,2-dioctadec-11-enoyl-sn-glycerol 3-phosphate -> 1,2-Diacyl-sn-glycerol (dioctadec-11-enoyl, n-C18:1) + Phosphate in the cytosol. Phosphatidate phosphatase (n-C18:1), encoded by WP_052166970.1.

Genes: WP_033106108.1, WP_052167136.1, WP_033107215.1, WP_033105234.1, WP_052167056.1, WP_033104547.1, WP_052167110.1, WP_033106235.1, WP_033107027.1, WP_033105919.1, WP_052166970.1, WP_033104594.1

Subsystem: Glycerophospholipid metabolism